SIRPB2
Organism: Ovis aries

Receptors in cell-cell communication lists:
1. CD47: listed by ConnectomeDB2025; inferred from the human pair; PMID 15383453